# Glycerophospholipid metabolism - Pseudomonas avellanae
KEGG pathway pavl00564
Organism: Pseudomonas avellanae (Prokaryotes > Bacteria > other Gammaproteobacteria > Pseudomonas)
Derived from the reference map by orthology, which does not show that the pathway is active here.
Class: Metabolism > Lipid metabolism

[Phosphatidylethanolamine (PE) biosynthesis, PA => PS => PE (module M00093, complete in this genome)]
Step 1: Phosphatidate => CDP-diacylglycerol. CTP + Phosphatidate <=> Diphosphate + CDP-diacylglycerol (R01799, EC 2.7.7.41). Catalysed by phosphatidate cytidylyltransferase: BKM03_08620, BKM03_29670.
Step 2: CDP-diacylglycerol => Phosphatidylserine. CDP-diacylglycerol + L-Serine <=> CMP + Phosphatidylserine (R01800, EC 2.7.8.8). Catalysed by CDP-diacylglycerol---serine O-phosphatidyltransferase: BKM03_11915; CDP-diacylglycerol---serine O-phosphatidyltransferase: pssA (BKM03_05775).
Step 3: Phosphatidylserine => Phosphatidylethanolamine. Phosphatidylserine <=> Phosphatidylethanolamine + CO2 (R02055, EC 4.1.1.65). Catalysed by phosphatidylserine decarboxylase: psd (BKM03_26070).

[Further reactions]
- 1,2-Diacyl-sn-glycerol => Phosphatidate. ATP + 1,2-Diacyl-sn-glycerol <=> ADP + Phosphatidate (R02240, EC 2.7.1.107). Catalysed by diacylglycerol kinase (ATP): BKM03_08805.
- sn-Glycero-3-phosphocholine => sn-Glycerol 3-phosphate + Choline. sn-Glycero-3-phosphocholine + H2O <=> Choline + sn-Glycerol 3-phosphate (R01030, EC 3.1.4.46). Catalysed by glycerophosphoryl diester phosphodiesterase: BKM03_03825, BKM03_18880, BKM03_11925.
- sn-Glycerol 3-phosphate <=> Glycerone phosphate. sn-Glycerol 3-phosphate + NAD+ <=> Glycerone phosphate + NADH + H+ (R00842, EC 1.1.1.94). Catalysed by glycerol-3-phosphate dehydrogenase (NAD(P)+): BKM03_18205.
- 1-Acyl-sn-glycerol 3-phosphate => Phosphatidate. Phosphatidate + CoA <=> 1-Acyl-sn-glycerol 3-phosphate + Acyl-CoA (R02241, EC 2.3.1.51). Catalysed by 1-acyl-sn-glycerol-3-phosphate acyltransferase: BKM03_00090.
- sn-Glycerol 3-phosphate <=> Glycerone phosphate. sn-Glycerol 3-phosphate + NADP+ <=> Glycerone phosphate + NADPH + H+ (R00844, EC 1.1.1.94). Catalysed by glycerol-3-phosphate dehydrogenase (NAD(P)+): BKM03_18205.
- sn-Glycerol 3-phosphate <=> Glycerone phosphate. sn-Glycerol 3-phosphate + FAD <=> Glycerone phosphate + FADH2 (R00848, EC 1.1.5.3). Catalysed by glycerol-3-phosphate dehydrogenase: BKM03_22615.
- sn-Glycerol 3-phosphate => 1-Acyl-sn-glycerol 3-phosphate. sn-Glycerol 3-phosphate + Acyl-CoA <=> 1-Acyl-sn-glycerol 3-phosphate + CoA (R00851, EC 2.3.1.15). Catalysed by glycerol-3-phosphate O-acyltransferase: BKM03_08520.
- sn-Glycerol 3-phosphate => 1-Acyl-sn-glycerol 3-phosphate. Acyl phosphate + sn-Glycerol 3-phosphate <=> 1-Acyl-sn-glycerol 3-phosphate + Orthophosphate (R12241, EC 2.3.1.275). Catalysed by acyl phosphate:glycerol-3-phosphate acyltransferase: BKM03_03045.
- Ethanolamine <=> Acetaldehyde. Ethanolamine <=> Acetaldehyde + Ammonia (R00749, EC 4.3.1.7). Catalysed by ethanolamine ammonia-lyase large subunit: BKM03_04180; ethanolamine ammonia-lyase small subunit: BKM03_04175.
- sn-Glycero-3-phosphoethanolamine => Ethanolamine + sn-Glycerol 3-phosphate. sn-Glycero-3-phosphoethanolamine + H2O <=> Ethanolamine + sn-Glycerol 3-phosphate (R01470, EC 3.1.4.46). Catalysed by glycerophosphoryl diester phosphodiesterase: BKM03_03825, BKM03_18880, BKM03_11925.
- CDP-diacylglycerol => Phosphatidylglycerophosphate. CDP-diacylglycerol + sn-Glycerol 3-phosphate <=> CMP + Phosphatidylglycerophosphate (R01801, EC 2.7.8.5). Catalysed by CDP-diacylglycerol---glycerol-3-phosphate 3-phosphatidyltransferase: pgsA (BKM03_13855).
- Phosphatidylglycerol => Cardiolipin. 2 Phosphatidylglycerol <=> Cardiolipin + Glycerol (R07390, EC 2.7.8.-). Catalysed by cardiolipin synthase A/B: cls (BKM03_29615), BKM03_11720.
- Phosphatidylglycerol => Cardiolipin. Phosphatidylglycerol + Phosphatidylethanolamine <=> Cardiolipin + Ethanolamine (R11062, EC 2.7.8.-). Catalysed by cardiolipin synthase C: BKM03_00610.
- CDP-diacylglycerol => Phosphatidylcholine. CDP-diacylglycerol + Choline <=> CMP + Phosphatidylcholine (R05794, EC 2.7.8.24). Catalysed by phosphatidylcholine synthase: BKM03_05890.

[Other genes on the map]
- BKM03_29645: CDP-alcohol phosphatidyltransferase family protein

[Modules complete in this genome]
- Phosphatidylethanolamine (PE) biosynthesis, PA => PS => PE (M00093)
